One subsystem of AGORA2 Vibrio mimicus VM603, a genome-scale metabolic model of Vibrio mimicus VM603, version 2.01: 11 reactions and 22 genes.

1. 2-Hydroxy-3-oxoadipate glyoxylate-lyase (carboxylating)
   2-Hydroxy-3-oxoadipate + CO2 ⇌ 2-Oxoglutarate + glyoxylate + H+  (cytosol)
   Genes: WP_022578269.1 or VMB_RS0119760

2. Glyoxylate Oxidase
   glyoxylate + H2O + NAD+ → 2 H+ + NADH + oxalate(2-)  (cytosol)
   Genes: WP_000192828.1 or WP_000638554.1 or VMB_RS07805 or WP_001048126.1 or WP_001102883.1 or VMB_RS13140 or VMB_RS00800

3. Glyoxylate:NADP+ oxidoreductase (CoA-oxalylating)
   CoA + glyoxylate + NADP+ ⇌ NADPH + oxalyl-CoA  (cytosol)
   Genes: WP_001096605.1 or DYA86_RS03895 [WP_001236891.1] or fdh3B [WP_000113433.1]

4. Glyoxylate synthase, reversible, EC 2.3.3.9
   CoA + H+ + L-malate ⇌ Acetyl-CoA + glyoxylate + H2O  (cytosol)
   Genes: 671074.4.3196_44.peg

5. Glycolate dehydrogenase (NAD), EC 1.1.1.26
   glyoxylate + H+ + NADH → glycolate + NAD+  (cytosol)
   Genes: WP_000056870.1 or VMB_RS08415

6. (R)-3-Hydroxybutanoyl-CoA:NADP+ oxidoreductase
   (R)-3-hydroxybutanoyl-CoA(4-) + NADP+ ⇌ Acetoacetyl-CoA + H+ + NADPH  (cytosol)
   Genes: VMB_RS17385 or VMB_RS17385

7. Formate Dehydrogenase, EC 1.2.1.2
   Formate + NAD+ → CO2 + NADH  (cytosol)
   Genes: VMB_RS17090 or (VMB_RS12120 or VMB_RS17080)

8. lacaldehyde reductase (S-propane-1,2-diol forming), EC 1.1.1.77
   H+ + (S)-lactaldehyde + NADH ⇌ (S)-propane-1,2-diol + NAD+  (cytosol)
   Genes: WP_000010484.1 or WP_000010484.1

9. tartronate semialdehyde reductase irreversible
   2-Hydroxy-3-oxopropanoate + H+ + NADH → D-glycerate + NAD+  (cytosol)
   Genes: VMB_RS16735 or VMB_RS16735

10. Glycerate Kinase, EC 2.7.1.165, 2.7.1.31
   ATP + D-glycerate → D-Glycerate 2-phosphate + ADP + H+  (cytosol)
   Genes: VMB_RS03595

11. tartronate semialdehyde reductase, NADP, EC 1.1.1.60
   2-Hydroxy-3-oxopropanoate + H+ + NADPH ⇌ D-glycerate + NADP+  (cytosol)
   Genes: VMB_RS16735 or VMB_RS16735

Genes: WP_022578269.1, VMB_RS0119760, VMB_RS17385, VMB_RS17090, VMB_RS12120, VMB_RS17080, WP_000192828.1, WP_000638554.1, VMB_RS07805, WP_001048126.1, WP_001102883.1, VMB_RS13140, VMB_RS00800, WP_001096605.1, DYA86_RS03895, fdh3B, 671074.4.3196_44.peg, VMB_RS03595, WP_000056870.1, VMB_RS08415, WP_000010484.1, VMB_RS16735

Subsystem: Glyoxylate and dicarboxylate metabolism